Protein lipoylation via exogenous pathway in Caryophanon latum

Class: Protein modification. Proteins placed by automatic annotation (unreviewed entries).

Sub-pathway: protein N(6)-(lipoyl)lysine from lipoate
Step 1 of 2: lipoate--protein ligase (EC 6.3.1.20). Genes: A6K76_14700 (A0A1C0YFP7)
  L-lysyl-[lipoyl-carrier protein] + (R)-lipoate + ATP = N(6)-[(R)-lipoyl]-L-lysyl-[lipoyl-carrier protein] + AMP + diphosphate + H(+) [RHEA:49288]
